Organism: Homo sapiens

Components:
WIZ (Protein Wiz, UniProt O95785)
CDYL2 (Chromodomain Y-like protein 2, UniProt Q8N8U2)
XAGE3 (X antigen family member 3, UniProt Q8WTP9)
ZNF462 (Zinc finger protein 462, UniProt Q96JM2)
EHMT2 (Histone-lysine N-methyltransferase EHMT2, UniProt Q96KQ7)
ADNP (Activity-dependent neuroprotector homeobox protein, UniProt Q9H2P0)
ZNF644 (Zinc finger protein 644, UniProt Q9H582)
EHMT1 (Histone-lysine N-methyltransferase EHMT1, UniProt Q9H9B1)
GAGE2D (G antigen 2D, UniProt Q9UEU5)

hu.MAP: huMAP3_07706.1
Evidence: machine learning method evidence used in automatic assertion (ECO:0008004)

Complex: Predicted complex ADNP-CDYL2-EHMT1-EHMT2 and others
Complex Portal accession: CPX-11976